Cellular respiration > tricarboxylic acid cycle > citrate synthase
Oryza sativa ssp. japonica, MapMan bin assignment (PLAZA 5.0)

Identifier: 2.3.1
Parent bin: Cellular respiration > tricarboxylic acid cycle

Genes assigned to this bin (2):
- LOC4350660 (citrate synthase 4, mitochondrial)
- LOC4328598 (citrate synthase 4, mitochondrial)
